UDP-alpha-D-xylose biosynthesis in Saccharomonospora marina XMU15

Class: Nucleotide-sugar biosynthesis. Proteins placed by automatic annotation (unreviewed entries).

Other members. Genes: SacmaDRAFT_1538 (H5X2E9)
